Glutathione metabolism in Rissa tridactyla

Class: Sulfur metabolism. Proteins placed by automatic annotation (unreviewed entries).

Member: gamma-glutamyltransferase (EC 2.3.2.2); glutathione gamma-glutamate hydrolase (EC 3.4.19.13). Genes: Ggt7 (RISTRI_R13584, A0A7L3THG4)
  an N-terminal (5-L-glutamyl)-[peptide] + an alpha-amino acid = 5-L-glutamyl amino acid + an N-terminal L-alpha-aminoacyl-[peptide] [RHEA:23904]
  glutathione + H2O = L-cysteinylglycine + L-glutamate [RHEA:28807]
  an S-substituted glutathione + H2O = an S-substituted L-cysteinylglycine + L-glutamate [RHEA:59468]
Member: glutathione gamma-glutamate hydrolase (EC 3.4.19.13); gamma-glutamyltransferase (EC 2.3.2.2). Genes: Ggt1 (RISTRI_R07740, A0A7L3SE46), Ggt5 (RISTRI_R06947, A0A7L3SIA1)
  glutathione + H2O = L-cysteinylglycine + L-glutamate [RHEA:28807]
  an S-substituted glutathione + H2O = an S-substituted L-cysteinylglycine + L-glutamate [RHEA:59468]
  an N-terminal (5-L-glutamyl)-[peptide] + an alpha-amino acid = 5-L-glutamyl amino acid + an N-terminal L-alpha-aminoacyl-[peptide] [RHEA:23904]
